A KEGG organism pathway
Organism: Parabacteroides merdae (Prokaryotes > Bacteria > Bacteroidota > Parabacteroides)
The steps and any description are KEGG's general ones. This genome's genes are matched to them by orthology.

Reaction sequence 1:
Step 1: Propanoyl-CoA => (S)-Methylmalonyl-CoA. ATP + Propanoyl-CoA + HCO3- <=> ADP + Orthophosphate + (S)-Methylmalonyl-CoA (R01859, EC 6.4.1.3). Catalysed by propionyl-CoA carboxylase beta subunit: pccB_2 (INE87_02253).
Step 2: (S)-Methylmalonyl-CoA <=> (R)-Methylmalonyl-CoA. (R)-Methylmalonyl-CoA <=> (S)-Methylmalonyl-CoA (R02765, EC 5.1.99.1). Catalysed by methylmalonyl-CoA/ethylmalonyl-CoA epimerase: epi (INE87_01409).
Step 3: (R)-Methylmalonyl-CoA <=> Succinyl-CoA (R00833, EC 5.4.99.2). Catalysed by methylmalonyl-CoA mutase: mutB (INE87_01820), INE87_01821.

Further reactions:
  Oxaloacetate + Propanoyl-CoA <=> 2-Methylcitrate. 2-Methylcitrate + CoA <=> Propanoyl-CoA + Oxaloacetate + H2O (R00931, EC 2.3.3.5). Catalysed by 2-methylcitrate synthase: gltA (INE87_00969).
  (Z)-But-2-ene-1,2,3-tricarboxylate <=> (2S,3R)-3-Hydroxybutane-1,2,3-tricarboxylate. (2S,3R)-3-Hydroxybutane-1,2,3-tricarboxylate <=> (Z)-But-2-ene-1,2,3-tricarboxylate + H2O (R04425, EC 4.2.1.99). Catalysed by aconitate hydratase A / 2-methylisocitrate dehydratase: acnA (INE87_00971).
  Propanoyl-CoA <=> Propionyladenylate. Propionyladenylate + CoA <=> AMP + Propanoyl-CoA (R00926, EC 6.2.1.1). Catalysed by acetyl-CoA synthetase: acsA (INE87_01878).
  Propionyladenylate <=> Propanoate. ATP + Propanoate <=> Diphosphate + Propionyladenylate (R01354, EC 6.2.1.1). Catalysed by acetyl-CoA synthetase: acsA.
  Propanoate <=> Propanoyl-CoA. ATP + Propanoate + CoA <=> ADP + Orthophosphate + Propanoyl-CoA (R00920, EC 6.2.1.13). Catalysed by acetate---CoA ligase (ADP-forming): pat (INE87_00818).
  Propanoyl phosphate <=> Propanoyl-CoA. Propanoyl-CoA + Orthophosphate <=> Propanoyl phosphate + CoA (R00921, EC 2.3.1.8). Catalysed by phosphate acetyltransferase: pta (INE87_02918).
  2-Oxobutanoate <=> Propanoyl-CoA. 2-Oxobutanoate + CoA <=> Propanoyl-CoA + Formate (R06987, EC 2.3.1.54). Catalysed by formate C-acetyltransferase: pflB (INE87_03069).
  Thiamin diphosphate + 2-Oxobutanoate => 2-(alpha-Hydroxypropyl)thiamine diphosphate. 2-Oxobutanoate + Thiamin diphosphate <=> 2-(alpha-Hydroxypropyl)thiamine diphosphate + CO2 (R10996, EC 1.2.4.4). Catalysed by 2-oxoisovalerate dehydrogenase E1 component: INE87_00497.
  2-(alpha-Hydroxypropyl)thiamine diphosphate + Enzyme N6-(lipoyl)lysine <=> Enzyme N6-(S-propyldihydrolipoyl)lysine + Thiamin diphosphate (R10997, EC 1.2.4.4). Catalysed by 2-oxoisovalerate dehydrogenase E1 component: INE87_00497.
  Enzyme N6-(dihydrolipoyl)lysine => Enzyme N6-(lipoyl)lysine. Enzyme N6-(dihydrolipoyl)lysine + NAD+ <=> Enzyme N6-(lipoyl)lysine + NADH + H+ (R07618, EC 1.8.1.4). Catalysed by dihydrolipoyl dehydrogenase: lpd (INE87_00500), INE87_02580.
  Propanoate <=> Propanoyl phosphate. ATP + Propanoate <=> ADP + Propanoyl phosphate (R01353, EC 2.7.2.1). Catalysed by acetate kinase: ackA (INE87_02919).
  Acetyl-CoA => Malonyl-CoA. ATP + Acetyl-CoA + HCO3- <=> ADP + Orthophosphate + Malonyl-CoA (R00742, EC 6.4.1.2). Catalysed by acetyl-CoA carboxylase, biotin carboxylase subunit: accC (INE87_02255).
  Glycerone phosphate => Methylglyoxal. Glycerone phosphate <=> Methylglyoxal + Orthophosphate (R01016, EC 4.2.3.3). Catalysed by methylglyoxal synthase: mgsA_1 (INE87_00715), mgsA_2 (INE87_03241).
  Methylglyoxal => Hydroxyacetone. Methylglyoxal + NADPH + H+ <=> Hydroxyacetone + NADP+ (R02528, EC 1.1.1.-). Catalysed by NADP-dependent alcohol dehydrogenase: yqhD (INE87_00508).

Name of this pathway: Propanoate metabolism - Parabacteroides merdae
KEGG pathway pmer00640
Class: Metabolism > Carbohydrate metabolism
